Organism: Actinidia chinensis
Source: MapMan bin assignment (PLAZA 5.0)

Genes assigned to this bin (4):
Actinidia00952, Actinidia05365, Actinidia13939, Actinidia20735

MapMan bin: Protein modification > phosphorylation > protein aspartate phosphatase superfamily > FCP phosphatase families > subcluster E phosphatase
Identifier: 18.4.26.1.3
Parent bin: Protein modification > phosphorylation > protein aspartate phosphatase superfamily > FCP phosphatase families
